Organism: Gordonia polyisoprenivorans VH2. Proteins placed by automatic annotation (unreviewed entries).

Sub-pathway: chorismate from D-erythrose 4-phosphate and phosphoenolpyruvate
Step 1 of 7: 3-deoxy-7-phosphoheptulonate synthase (EC 2.5.1.54). Genes: aroH1 (GPOL_c15280, H6MSK0), aroH2 (GPOL_c27950, H6MSP7)
  D-erythrose 4-phosphate + phosphoenolpyruvate + H2O = 7-phospho-2-dehydro-3-deoxy-D-arabino-heptonate + phosphate [RHEA:14717]
Step 2 of 7: 3-dehydroquinate synthase (EC 4.2.3.4). Genes: aroB (GPOL_c22360, H6N0Q6)
  7-phospho-2-dehydro-3-deoxy-D-arabino-heptonate = 3-dehydroquinate + phosphate [RHEA:21968]
Step 3 of 7: 3-dehydroquinate dehydratase (EC 4.2.1.10). Genes: aroQ (GPOL_c04310, H6MU25)
  3-dehydroquinate = 3-dehydroshikimate + H2O [RHEA:21096]
Step 4 of 7: shikimate dehydrogenase (NADP(+)) (EC 1.1.1.25). Genes: aroE2 (GPOL_c35180, H6N0W7)
  shikimate + NADP(+) = 3-dehydroshikimate + NADPH + H(+) [RHEA:17737]
Step 5 of 7: shikimate kinase (EC 2.7.1.71). Genes: aroK (GPOL_c22350, H6N0Q5)
  shikimate + ATP = 3-phosphoshikimate + ADP + H(+) [RHEA:13121]
Step 6 of 7: 3-phosphoshikimate 1-carboxyvinyltransferase (EC 2.5.1.19). Genes: aroA (GPOL_c34520, H6N012)
  3-phosphoshikimate + phosphoenolpyruvate = 5-O-(1-carboxyvinyl)-3-phosphoshikimate + phosphate [RHEA:21256]
Step 7 of 7: chorismate synthase (EC 4.2.3.5). Genes: aroC (GPOL_c22340, H6N0Q4)
  5-O-(1-carboxyvinyl)-3-phosphoshikimate = chorismate + phosphate [RHEA:21020]

Pathway: chorismate biosynthesis (metabolic intermediate biosynthesis) in Gordonia polyisoprenivorans VH2.
